Organism: Moschus moschiferus. Proteins placed by automatic annotation (unreviewed entries).

Sub-pathway: isocitrate from oxaloacetate
Step 1 of 2: citrate synthase (unknown stereospecificity) (EC 2.3.3.16); citrate (Si)-synthase (EC 2.3.3.1). Genes: CS (A0A8C6FPF5)
  oxaloacetate + acetyl-CoA + H2O = citrate + CoA + H(+) [RHEA:16845]
Step 2 of 2: aconitate hydratase (EC 4.2.1.3). Genes: ACO2 (A0A8C6DWY4)
  citrate = D-threo-isocitrate [RHEA:10336]

Sub-pathway: succinyl-CoA from 2-oxoglutarate (dehydrogenase route)
Step 1 of 1: dihydrolipoyllysine-residue succinyltransferase (EC 2.3.1.61). Genes: DLST (A0A8C6FUN0)
  N(6)-[(R)-dihydrolipoyl]-L-lysyl-[protein] + succinyl-CoA = N(6)-[(R)-S(8)-succinyldihydrolipoyl]-L-lysyl-[protein] + CoA [RHEA:15213]

Sub-pathway: succinate from succinyl-CoA (ligase route)
Step 1 of 1: succinate--CoA ligase (ADP-forming) (EC 6.2.1.5). Genes: SUCLA2 (A0A8C6FMW7)
  succinate + ATP + CoA = succinyl-CoA + ADP + phosphate [RHEA:17661]
Step 1 of 1: succinate--CoA ligase (ADP-forming) (EC 6.2.1.5); succinate--CoA ligase (GDP-forming) (EC 6.2.1.4). Genes: SUCLG1 (A0A8C6DF90)
  succinate + ATP + CoA = succinyl-CoA + ADP + phosphate [RHEA:17661]
  GTP + succinate + CoA = succinyl-CoA + GDP + phosphate [RHEA:22120]
Step 1 of 1: succinate--CoA ligase (GDP-forming) (EC 6.2.1.4). Genes: SUCLG2 (A0A8C6ED23)
  GTP + succinate + CoA = succinyl-CoA + GDP + phosphate [RHEA:22120]

Sub-pathway: fumarate from succinate (eukaryal route)
Step 1 of 1: succinate dehydrogenase (EC 1.3.5.1). Genes: SDHB (A0A8C6D3M2)
  a quinone + succinate = fumarate + a quinol [RHEA:40523]
  (S)-malate + a quinone = enol-oxaloacetate + a quinol [RHEA:79831]
  (R)-malate + a quinone = enol-oxaloacetate + a quinol [RHEA:79827]
Step 1 of 1: succinate dehydrogenase (EC 1.3.5.1). Genes: SDHA (A0A8C6E3J9)
  a quinone + succinate = fumarate + a quinol [RHEA:40523]
  (S)-malate + a quinone = enol-oxaloacetate + a quinol [RHEA:79831]
  (R)-malate + a quinone = enol-oxaloacetate + a quinol [RHEA:79827]
  a ubiquinone + succinate = a ubiquinol + fumarate [RHEA:13713]

Sub-pathway: (S)-malate from fumarate
Step 1 of 1: fumarate hydratase (EC 4.2.1.2). Genes: FH (A0A8C6CQN5)
  (S)-malate = fumarate + H2O [RHEA:12460]

Not placed at a step:
Other members. Genes: CS (A0A8C6DU13)

Pathway: tricarboxylic acid cycle (carbohydrate metabolism) in Moschus moschiferus.
